Gut microbiome atlas model msp_0656: Alanine, aspartate and glutamate metabolism
Organism: Succinatimonas sp. UBA2849 & sp. CAG:777 (metagenomic species pangenome msp_0656)
14 reactions.
The model file names no subsystems; reactions are grouped by the subsystem or pathway that their identifiers have in BiGG, VMH, KEGG or MetaCyc, so a group may be only a fragment of its pathway.

reaction | equation | compartment | EC | gene rule | PMID
rxn00200: 2-Oxoglutaramate amidohydrolase | H2O + 2-Oxoglutaramate → NH3 + 2-Oxoglutarate | cytosol | 3.5.1.3 | - | -
rxn00085: L-Glutamate:NADP+ oxidoreductase (transaminating) | NADPH + 2-Oxoglutarate + L-Glutamine + H+ → NADP + 2 L-Glutamate | cytosol | 1.4.1.13 | - | -
rxn00187: L-Glutamate:ammonia ligase (ADP-forming) | ATP + NH3 + L-Glutamate → ADP + Phosphate + L-Glutamine + H+ | cytosol | 6.3.1.2 | - | -
rxn00189: L-Glutamine amidohydrolase | H2O + L-Glutamine → NH3 + L-Glutamate | cytosol | 3.5.1.2, 3.5.1.38, 6.3.5.5 | - | -
rxn00191: L-Alanine:2-oxoglutarate aminotransferase | 2-Oxoglutarate + L-Alanine ⇌ Pyruvate + L-Glutamate | cytosol | 2.6.1.2 | - | -
rxn00260: L-Aspartate:2-oxoglutarate aminotransferase | 2-Oxoglutarate + L-Aspartate ⇌ L-Glutamate + Oxaloacetate | cytosol | 2.6.1.1 | - | -
rxn00416: L-aspartate:L-glutamine amido-ligase (AMP-forming) | H2O + ATP + L-Aspartate + L-Glutamine → PPi + AMP + L-Glutamate + L-Asparagine | cytosol | 6.3.5.4 | - | -
rxn00555: L-Glutamine:D-fructose-6-phosphate aminotransferase (hexose | L-Glutamine + D-fructose-6-phosphate → L-Glutamate + D-Glucosamine phosphate | cytosol | 2.6.1.16 | - | -
rxn00184: L-Glutamate:NADP+ oxidoreductase (deaminating) | NADPH + NH3 + 2-Oxoglutarate + H+ → H2O + NADP + L-Glutamate | cytosol | 1.4.1.3, 1.4.1.4 | - | -
rxn00254: 2-Oxosuccinamate amidohydrolase | H2O + 2-Oxosuccinamate → NH3 + Oxaloacetate | cytosol | 3.5.1.3 | - | -
rxn00262: L-Aspartic acid:oxygen oxidoreductase (deaminating) | H2O + O2 + L-Aspartate → NH3 + H2O2 + Oxaloacetate | cytosol | 1.4.3.2, 1.4.3.16 | - | -
rxn00340: L-Aspartate:ammonia ligase (AMP-forming) | ATP + NH3 + L-Aspartate → PPi + AMP + L-Asparagine | cytosol | 6.3.1.1 | - | -
rxn01434: L-Citrulline:L-aspartate ligase (AMP-forming) | ATP + L-Aspartate + Citrulline ⇌ PPi + AMP + L-Argininosuccinate | cytosol | 6.3.4.5 | - | -
rxn00802: N-(L-Argininosuccinate) arginie-lyase | L-Argininosuccinate → L-Arginine + Fumarate | cytosol | 4.3.2.1 | - | -